[Clostridium] cellulosi
=======================

Carbohydrate-active enzymes of this genome, by CAZy family (locus or protein name [GenBank protein]).
Taxonomy ID: 29343
Lineage: cellular organisms; Bacteria; Bacillati; Bacillota; Clostridia; Eubacteriales; Oscillospiraceae; Ruminiclostridium; [Clostridium] cellulosi
Glycoside Hydrolases (GH) in 47 proteins; GlycosylTransferases (GT) in 38 proteins; Carbohydrate Esterases (CE) in 5 proteins; Carbohydrate-Binding Modules (CBM) in 18 proteins

GH2 (1): CCDG5_0059 [CDZ23210.1]
GH3 (3): CCDG5_0054 [CDZ23205.1]; CCDG5_0070 [CDZ23220.1]; CCDG5_0127 (BglB) [CDZ23271.1]
GH5+CBM17+CBM28 (1): CCDG5_0576 [CDZ23707.1]
GH5+CBM3 (1): CCDG5_1678 [CDZ24786.1]
GH9+CBM3 (1): CCDG5_1676 [CDZ24784.1]
GH9+CBM3+CBM3 (1): CCDG5_1679 (CelZ) [CDZ24787.1]
GH10 (1): CCDG5_1852 [CDZ24950.1]
GH13 (1): CCDG5_0774 [CDZ23903.1]
GH13+CBM20 (1): CCDG5_1262 (AmyA) [CDZ24376.1]
GH15 (1): CCDG5_0768 [CDZ23897.1]
GH23 (1): CCDG5_0443 [CDZ23581.1]
GH24 (1): CCDG5_1482 [CDZ24592.1]
GH25 (2): CCDG5_0775 [CDZ23904.1]; CCDG5_1857 [CDZ24955.1]
GH31 (1): CCDG5_2026 (YicI) [CDZ25118.1]
GH39 (2): CCDG5_1619 [CDZ24727.1]; CCDG5_1947 [CDZ25039.1]
GH42 (1): CCDG5_0267 (PbG) [CDZ23410.1]
GH43 (1): CCDG5_1620 [CDZ24728.1]
GH48+CBM3 (1): CCDG5_1680 (CelY) [CDZ24788.1]
GH51 (4): CCDG5_0827 (Abfa1) [CDZ23955.1]; CCDG5_0831 (Abfa3) [CDZ23959.1]; CCDG5_1107 (Abfa5) [CDZ24224.1]; CCDG5_1601 (XsA) [CDZ24710.1]
GH67 (1): CCDG5_0055 (AguA) [CDZ23206.1]
GH73 (1): CCDG5_1844 [CDZ24942.1]
GH73+CBM50+CBM50 (1): CCDG5_1978 [CDZ25070.1]
GH77+GT35 (1): CCDG5_1656 [CDZ24764.1]
GH94 (3): CCDG5_0586 [CDZ23717.1]; CCDG5_0823 [CDZ23952.1]; CCDG5_1247 [CDZ24361.1]
GH113 (2): CCDG5_2024 [CDZ25116.1]; CCDG5_1304 (fragment) [CDZ24418.1]
GH115 (1): CCDG5_1983 (fragment) [CDZ25075.1]
GH120 (1): CCDG5_0859 [CDZ23985.1]
GH130 (3): CCDG5_0903 [CDZ24022.1]; CCDG5_2018 [CDZ25110.1]; CCDG5_2023 [CDZ25115.1]
GH161 (1): CCDG5_0825 [CDZ23954.1]
GT2 (8): CCDG5_0103 (YkoT) [CDZ23247.1]; CCDG5_0386 [CDZ23525.1]; CCDG5_0548 [CDZ23679.1]; CCDG5_0549 [CDZ23680.1]; CCDG5_0551 [CDZ23682.1]; CCDG5_1347 [CDZ24461.1]; CCDG5_1873 (CsbB) [CDZ24970.1]; CCDG5_1840 [CDZ24938.1]
GT2+GTnc (1): CCDG5_0557 [CDZ23688.1]
GT4 (7): CCDG5_0713 [CDZ23842.1]; CCDG5_0716 [CDZ23845.1]; CCDG5_0717 [CDZ23846.1]; CCDG5_0905 [CDZ24024.1]; CCDG5_1971 [CDZ25063.1]; CCDG5_1972 [CDZ25064.1]; CCDG5_0558 [CDZ23689.1]
GT23 (2): CCDG5_2010 [CDZ25102.1]; CCDG5_2011 [CDZ25103.1]
GT26 (1): CCDG5_1026 [CDZ24143.1]
GT28 (3): CCDG5_0987 [CDZ24104.1]; CCDG5_1568 (MurG) [CDZ24678.1]; CCDG5_1871 [CDZ24968.1]
GT51 (2): CCDG5_0032 [CDZ23183.1]; CCDG5_0050 [CDZ23201.1]
GT84+GH189+GH94 (1): CCDG5_0046 [CDZ23197.1]
GT111 (1): CCDG5_1836 [CDZ24934.1]
GT113 (1): CCDG5_1969 [CDZ25061.1]
GT119 (3): CCDG5_1315 [CDZ24429.1]; CCDG5_1274 [CDZ24388.1]; CCDG5_0630 [CDZ23760.1]
GT121 (1): CCDG5_1281 [CDZ24395.1]
GT125 (1): CCDG5_1968 [CDZ25060.1]
GT131 (1): CCDG5_1841 [CDZ24939.1]
GTnc (3): CCDG5_0618 [CDZ23749.1]; CCDG5_0715 [CDZ23844.1]; CCDG5_2012 [CDZ25104.1]
CE4 (2): CCDG5_1807 [CDZ24905.1]; CCDG5_1937 [CDZ25029.1]
CE7 (1): CCDG5_2025 [CDZ25117.1]
CE9 (1): CCDG5_1270 [CDZ24384.1]
CE20 (1): CCDG5_0060 [CDZ23211.1]
CBM2+CBM2 (1): CCDG5_0326 [CDZ23468.1]
CBM3+GH43+CBM6 (1): CCDG5_0803 (XynD) [CDZ23932.1]
CBM22+GH10+CBM3 (1): CCDG5_1677 [CDZ24785.1]
CBM34+GH13 (1): CCDG5_1261 [CDZ24375.1]
CBM50 (3): CCDG5_1738 [CDZ24839.1]; CCDG5_0679 [CDZ23808.1]; CCDG5_1396 [CDZ24510.1]
CBM50+CBM50+GH18 (1): CCDG5_1718 (YaaH) [CDZ24826.1]